# Fructose and mannose metabolism - Chryseobacterium nepalense
KEGG pathway cnp00051
Organism: Chryseobacterium nepalense (Prokaryotes > Bacteria > Bacteroidota > Chryseobacterium)
Projected from a reference pathway through KEGG orthologs, so not all of it need apply to this organism.
Class: Metabolism > Carbohydrate metabolism

[GDP-Man biosynthesis, Fru-6P => GDP-Man (module M01000, complete in this genome)]
(1) D-Fructose 6-phosphate <=> D-Mannose 6-phosphate. D-Mannose 6-phosphate <=> D-Fructose 6-phosphate (R00772, EC 5.3.1.8). Catalysed by mannose-6-phosphate isomerase: M0D58_09325.
(2) D-Mannose 6-phosphate <=> D-Mannose 1-phosphate (R01818, EC 5.4.2.8). Catalysed by phosphomannomutase: glmM (M0D58_11340).
(3) D-Mannose 1-phosphate => GDP-mannose. GTP + D-Mannose 1-phosphate <=> Diphosphate + GDP-mannose (R00885, EC 2.7.7.13). Catalysed by mannose-1-phosphate guanylyltransferase: M0D58_10940.

[Further reactions]
  D-Fructose => D-Fructose 6-phosphate. ATP + D-Fructose <=> ADP + D-Fructose 6-phosphate (R00760, EC 2.7.1.4). Catalysed by fructokinase: M0D58_02280.
  D-Fructose 6-phosphate => D-Fructose 1,6-bisphosphate. ATP + D-Fructose 6-phosphate <=> ADP + D-Fructose 1,6-bisphosphate (R00756, EC 2.7.1.11). Catalysed by 6-phosphofructokinase 1: pfkA (M0D58_08265).
  D-Fructose 1,6-bisphosphate => D-Fructose 6-phosphate. D-Fructose 1,6-bisphosphate + H2O <=> D-Fructose 6-phosphate + Orthophosphate (R00762, EC 3.1.3.11). Catalysed by fructose-1,6-bisphosphatase I: fbp (M0D58_16215).
  D-Fructose 1,6-bisphosphate <=> D-Glyceraldehyde 3-phosphate. D-Fructose 1,6-bisphosphate <=> Glycerone phosphate + D-Glyceraldehyde 3-phosphate (R01068, EC 4.1.2.13). Catalysed by fructose-bisphosphate aldolase, class II: fbaA (M0D58_10860).
  D-Glyceraldehyde 3-phosphate <=> Glycerone phosphate (R01015, EC 5.3.1.1). Catalysed by triosephosphate isomerase (TIM): tpiA (M0D58_17270).
  D-Fructose 1-phosphate <=> Glycerone phosphate + D-Glyceraldehyde (R02568, EC 4.1.2.13). Catalysed by fructose-bisphosphate aldolase, class II: fbaA.
  L-Rhamnose <=> L-Rhamnulose (R02437, EC 5.3.1.14). Catalysed by L-rhamnose isomerase / sugar isomerase: M0D58_00835.
  alpha-D-Glucose <=> D-Fructose (R00878, EC 5.3.1.5). Catalysed by xylose isomerase: xylA (M0D58_01310).
  D-Allose 6-phosphate <=> D-Allulose 6-phosphate (R09030, EC 5.3.1.6). Catalysed by ribose 5-phosphate isomerase B: rpiB (M0D58_11185).
  L-Fucose => L-Fucono-1,5-lactone. L-Fucose + NAD+ <=> L-Fucono-1,5-lactone + NADH + H+ (R08926, EC 1.1.1.122). Catalysed by D-threo-aldose 1-dehydrogenase: M0D58_02985.

[Modules complete in this genome]
  GDP-Man biosynthesis, Fru-6P => GDP-Man (M01000)
